Acetyl-CoA biosynthesis in Eikenella halliae

Class: Metabolic intermediate biosynthesis. Proteins placed by automatic annotation (unreviewed entries).

Sub-pathway: acetyl-CoA from acetate
Step 1 of 2: acetate kinase (EC 2.7.2.1). Genes: ackA (A7Q00_04400, A0A1B6VZH1)
  acetate + ATP = acetyl phosphate + ADP [RHEA:11352]
Step 2 of 2: phosphate acetyltransferase (EC 2.3.1.8). Genes: A7Q00_07025 (A0A1B6VYF0)
  acetyl-CoA + phosphate = acetyl phosphate + CoA [RHEA:19521]
